A KEGG organism pathway
Organism: Colletotrichum lupini (Eukaryotes > Fungi > Ascomycetes > Sordariomycetes)
The steps and any description are KEGG's general ones. This genome's genes are matched to them by orthology.
Only part of this genome's gene assignments is listed here.

Genes
* CLUP02_08907: ATP-dependent RNA helicase SUB2 [K12812; EC 5.6.2.7]
* CLUP02_03436: guanylate kinase [K12878]
* CLUP02_17630: THO complex subunit 2 [K12879]
* CLUP02_07264: ATP-dependent RNA helicase FAL1 [K13025; EC 5.6.2.7]
* CLUP02_06216: uncharacterized protein [K14289]
* CLUP02_16539: nucleoporin autopeptidase [K14297]
* CLUP02_11339: WD domain-containing protein [K14298]
* CLUP02_05691: uncharacterized protein [K14306]
* CLUP02_10546: RNA helicase [K14326; EC 5.6.2.5, 5.6.2.3]
* CLUP02_14890: MIF4G domain-containing protein [K14327]
* CLUP02_01401: smg-4/UPF3 family protein [K14328]
* CLUP02_08365: uncharacterized protein [K15042]
* CLUP02_10801: DEAD/DEAH box helicase [K18655; EC 5.6.2.7]
* CLUP02_06237: uncharacterized protein [K18725]
* CLUP02_18169: importin-beta domain-containing protein [K20224]

This pathway is Nucleocytoplasmic transport - Colletotrichum lupini.
KEGG pathway clup03013
Class: Genetic Information Processing > Translation
